A KEGG organism pathway
Organism: Phaseolus vulgaris (common bean) (Eukaryotes > Plants > Eudicots > Pea family)
Derived from the reference map by orthology, which does not show that the pathway is active here.

[Reaction sequence 1 (genes listed for only part of it)]
1. (S)-2,3-Epoxysqualene <=> Cycloartenol (R03200, EC 5.4.99.8). Catalysed by cycloartenol synthase: 137819370, 137838204, 137838206.
2. Cycloartenol => 24-Methylidenecycloartanol. Cycloartenol + S-Adenosyl-L-methionine <=> 24-Methylidenecycloartanol + S-Adenosyl-L-homocysteine (R07481, EC 2.1.1.41). Catalysed by sterol 24-C-methyltransferase: SMT1 (137834769), 137836171, 137836176.
3. 24-Methylidenecycloartanol => 3beta-Hydroxy-4beta,14alpha-dimethyl-9beta,19-cyclo-5alpha-ergost-24(24(1))-en-4alpha-carboxylate. 24-Methylidenecycloartanol + 6 Ferrocytochrome b5 + 3 Oxygen + 6 H+ <=> 3beta-Hydroxy-4beta,14alpha-dimethyl-9beta,19-cyclo-5alpha-ergost-24(24(1))-en-4alpha-carboxylate + 6 Ferricytochrome b5 + 4 H2O (R12377, EC 1.14.18.10). Catalysed by plant 4,4-dimethylsterol C-4alpha-methyl-monooxygenase: 137808020, 137826833.
4. 3beta-Hydroxy-4beta,14alpha-dimethyl-9beta,19-cyclo-5alpha-ergost-24(24(1))-en-4alpha-carboxylate => Cycloeucalenone. 3beta-Hydroxy-4beta,14alpha-dimethyl-9beta,19-cyclo-5alpha-ergost-24(24(1))-en-4alpha-carboxylate + NAD+ <=> Cycloeucalenone + NADH + CO2 + H+ (R12371, EC 1.1.1.418). Catalysed by plant 3beta-hydroxysteroid-4alpha-carboxylate 3-dehydrogenase: 137821459, 137823463.
5. Cycloeucalenone => Cycloeucalenol. Reaction R12399. No gene is listed for this step.
6. Cycloeucalenol <=> Obtusifoliol (R03775, EC 5.5.1.9). Catalysed by cycloeucalenol cycloisomerase: CPI1 (137821178).
7. Obtusifoliol => 4alpha-Methyl-5alpha-ergosta-8,14,24(28)-trien-3beta-ol. Obtusifoliol + 3 [Reduced NADPH---hemoprotein reductase] + 3 Oxygen <=> 4alpha-Methyl-5alpha-ergosta-8,14,24(28)-trien-3beta-ol + Formate + 3 [Oxidized NADPH---hemoprotein reductase] + 4 H2O (R05731, EC 1.14.14.154). Catalysed by sterol 14alpha-demethylase: CYP51G1 (137812699).
8. 4alpha-Methyl-5alpha-ergosta-8,14,24(28)-trien-3beta-ol => 4alpha-Methylfecosterol. 4alpha-Methyl-5alpha-ergosta-8,14,24(28)-trien-3beta-ol + NADPH + H+ <=> 4alpha-Methylfecosterol + NADP+ (R07483, EC 1.3.1.70). Catalysed by Delta14-sterol reductase: FK (137830295).
9. 4alpha-Methylfecosterol <=> 24-Methylenelophenol (R07484, EC 5.3.3.5). Catalysed by cholestenol Delta-isomerase: HYD1 (137838045).
10. 24-Methylenelophenol => 24-Ethylidenelophenol. S-Adenosyl-L-methionine + 24-Methylenelophenol <=> S-Adenosyl-L-homocysteine + 24-Ethylidenelophenol (R05776, EC 2.1.1.143). Catalysed by 24-methylenesterol C-methyltransferase: 137820046.
11. 24-Ethylidenelophenol => 4alpha-Carboxy-stigmasta-7,24(24(1))-dien-3beta-ol. 24-Ethylidenelophenol + 6 Ferrocytochrome b5 + 3 Oxygen + 6 H+ <=> 4alpha-Carboxy-stigmasta-7,24(24(1))-dien-3beta-ol + 6 Ferricytochrome b5 + 4 H2O (R12379, EC 1.14.18.11). Catalysed by plant 4alpha-monomethylsterol monooxygenase: 137810658, 137810662.
12. 4alpha-Carboxy-stigmasta-7,24(24(1))-dien-3beta-ol => Avenastenone. 4alpha-Carboxy-stigmasta-7,24(24(1))-dien-3beta-ol + NAD+ <=> Avenastenone + NADH + CO2 + H+ (R12376, EC 1.1.1.418). Catalysed by plant 3beta-hydroxysteroid-4alpha-carboxylate 3-dehydrogenase: 137821459, 137823463.
13. Avenastenone => Delta7-Avenasterol. Reaction R12401. No gene is listed for this step.
14. Delta7-Avenasterol => 5-Dehydroavenasterol. Delta7-Avenasterol + 2 Ferrocytochrome b5 + Oxygen + 2 H+ <=> 5-Dehydroavenasterol + 2 Ferricytochrome b5 + 2 H2O (R07486, EC 1.14.19.20). Catalysed by Delta7-sterol 5-desaturase: 137837224.
15. 5-Dehydroavenasterol <=> Isofucosterol (R07487, EC 1.3.1.21). Catalysed by 7-dehydrocholesterol reductase: DWF5 (137819610).
16. Isofucosterol => beta-Sitosterol. Isofucosterol + NADPH + H+ <=> beta-Sitosterol + NADP+ (R07488, EC 1.3.1.-). Catalysed by Delta24-sterol reductase: DWF1 (137810379).
17. From the product of step 9: 24-Methylenelophenol => 3beta-Hydroxyergosta-7,24(24(1))-dien-4alpha-carboxylate. 24-Methylenelophenol + 6 Ferrocytochrome b5 + 3 Oxygen + 6 H+ <=> 3beta-Hydroxyergosta-7,24(24(1))-dien-4alpha-carboxylate + 6 Ferricytochrome b5 + 4 H2O (R12378, EC 1.14.18.11). Catalysed by plant 4alpha-monomethylsterol monooxygenase: 137810658, 137810662.
18. 3beta-Hydroxyergosta-7,24(24(1))-dien-4alpha-carboxylate => Episterone. 3beta-Hydroxyergosta-7,24(24(1))-dien-4alpha-carboxylate + NAD+ <=> Episterone + NADH + CO2 + H+ (R12375, EC 1.1.1.418). Catalysed by plant 3beta-hydroxysteroid-4alpha-carboxylate 3-dehydrogenase: 137821459, 137823463.
19. Episterone => Episterol. Reaction R12400. No gene is listed for this step.
20. Episterol => 5-Dehydroepisterol. Episterol + 2 Ferrocytochrome b5 + Oxygen + 2 H+ <=> 5-Dehydroepisterol + 2 Ferricytochrome b5 + 2 H2O (R07491, EC 1.14.19.20). Catalysed by Delta7-sterol 5-desaturase: 137837224.
21. 5-Dehydroepisterol <=> 24-Methylenecholesterol (R07492, EC 1.3.1.21). Catalysed by 7-dehydrocholesterol reductase: DWF5.
22. 24-Methylenecholesterol => Campesterol. 24-Methylenecholesterol + NADPH + H+ <=> Campesterol + NADP+ (R07493, EC 1.3.1.-). Catalysed by Delta24-sterol reductase: DWF1.

[Reaction sequence 2 (genes listed for only part of it)]
1. trans,trans-Farnesyl diphosphate => Presqualene diphosphate. 2 trans,trans-Farnesyl diphosphate <=> Diphosphate + Presqualene diphosphate (R00702, EC 2.5.1.21). Catalysed by farnesyl-diphosphate farnesyltransferase: 137811141.
2. Presqualene diphosphate => Squalene. Presqualene diphosphate + NADPH + H+ <=> Diphosphate + Squalene + NADP+ (R02872, EC 2.5.1.21). Catalysed by farnesyl-diphosphate farnesyltransferase: 137811141.
3. Squalene => (S)-2,3-Epoxysqualene. Squalene + Oxygen + [Reduced NADPH---hemoprotein reductase] <=> (S)-2,3-Epoxysqualene + [Oxidized NADPH---hemoprotein reductase] + H2O (R02874, EC 1.14.14.17). Catalysed by squalene monooxygenase: 137811928, 137816591, 137831106, 137832713.
4. (S)-2,3-Epoxysqualene => Lanosterol. Reaction R03199. No gene is listed for this step.
5. Lanosterol => 4,4-Dimethyl-5alpha-cholesta-8,14,24-trien-3beta-ol. Lanosterol + 3 [Reduced NADPH---hemoprotein reductase] + 3 Oxygen <=> 4,4-Dimethyl-5alpha-cholesta-8,14,24-trien-3beta-ol + Formate + 3 [Oxidized NADPH---hemoprotein reductase] + 4 H2O (R05640, EC 1.14.14.154). Catalysed by sterol 14alpha-demethylase: CYP51G1.
6. 4,4-Dimethyl-5alpha-cholesta-8,14,24-trien-3beta-ol => 14-Demethyllanosterol. 14-Demethyllanosterol + NADP+ <=> 4,4-Dimethyl-5alpha-cholesta-8,14,24-trien-3beta-ol + NADPH + H+ (R05639, EC 1.3.1.70). Catalysed by Delta14-sterol reductase: FK.
7. 14-Demethyllanosterol => 4alpha-Methylzymosterol-4-carboxylate. Reaction R07509. No gene is listed for this step.
8. 4alpha-Methylzymosterol-4-carboxylate => 3-Keto-4-methylzymosterol. Reaction R07494. No gene is listed for this step.
9. 3-Keto-4-methylzymosterol => 4alpha-Methylzymosterol. Reaction R07495. No gene is listed for this step.
10. 4alpha-Methylzymosterol => 4alpha-Carboxy-5alpha-cholesta-8,24-dien-3beta-ol. Reaction R12403. No gene is listed for this step.
11. 4alpha-Carboxy-5alpha-cholesta-8,24-dien-3beta-ol => Zymosterone. Reaction R12404. No gene is listed for this step.
12. Zymosterone => Zymosterol. Reaction R12405. No gene is listed for this step.
13. Zymosterol <=> 5alpha-Cholest-8-en-3beta-ol. Zymosterol + NADPH + H+ <=> 5alpha-Cholest-8-en-3beta-ol + NADP+ (R07498, EC 1.3.1.72). Catalysed by Delta24-sterol reductase: DWF1.
14. 5alpha-Cholest-8-en-3beta-ol => Lathosterol. Lathosterol <=> 5alpha-Cholest-8-en-3beta-ol (R03353, EC 5.3.3.5). Catalysed by cholestenol Delta-isomerase: HYD1.
15. Lathosterol => 7-Dehydrocholesterol. Lathosterol + 2 Ferrocytochrome b5 + Oxygen + 2 H+ <=> 7-Dehydrocholesterol + 2 Ferricytochrome b5 + 2 H2O (R07215, EC 1.14.19.20). Catalysed by Delta7-sterol 5-desaturase: 137837224.
16. 7-Dehydrocholesterol => Cholesterol. Cholesterol + NAD+ <=> 7-Dehydrocholesterol + NADH + H+ (R01451, EC 1.3.1.21). Catalysed by 7-dehydrocholesterol reductase: DWF5. Alternatively: Cholesterol + NADP+ <=> 7-Dehydrocholesterol + NADPH + H+ (R01456, EC 1.3.1.21). Catalysed by 7-dehydrocholesterol reductase: DWF5.

[Further reactions]
* Zymosterol => Fecosterol. S-Adenosyl-L-methionine + Zymosterol <=> S-Adenosyl-L-homocysteine + Fecosterol (R04427, EC 2.1.1.41). Catalysed by sterol 24-C-methyltransferase: SMT1, 137836171, 137836176.
* beta-Sitosterol => Stigmasterol. beta-Sitosterol + NADPH + H+ + Oxygen <=> Stigmasterol + NADP+ + 2 H2O (R07489, EC 1.14.19.41). Catalysed by sterol 22-desaturase: 137832360.
* Episterol => 5,7,24(28)-Ergostatrienol. Episterol + 2 Ferrocytochrome b5 + Oxygen + 2 H+ <=> 5,7,24(28)-Ergostatrienol + 2 Ferricytochrome b5 + 2 H2O (R07505). Catalysed by Delta7-sterol 5-desaturase: 137837224.
* 24-Methylenecholesterol => 24-epi-Campesterol. 24-Methylenecholesterol + NADPH + H+ <=> 24-epi-Campesterol + NADP+ (R11096, EC 1.3.1.-). Catalysed by Delta24-sterol reductase: DWF1.
* 24-epi-Campesterol => Brassicasterol. 24-epi-Campesterol + NADPH + H+ + Oxygen <=> Brassicasterol + NADP+ + 2 H2O (R11097, EC 1.14.19.41). Catalysed by sterol 22-desaturase: 137832360.
* Lanosterol <=> 24,25-Dihydrolanosterol. Lanosterol + NADPH + H+ <=> 24,25-Dihydrolanosterol + NADP+ (R03689, EC 1.3.1.72). Catalysed by Delta24-sterol reductase: DWF1.
* Lanosterol => 4,4-Dimethyl-5alpha-cholesta-8,14,24-trien-3beta-ol. Lanosterol + 6 Reduced ferredoxin + 6 H+ + 3 Oxygen <=> 4,4-Dimethyl-5alpha-cholesta-8,14,24-trien-3beta-ol + Formate + 6 Oxidized ferredoxin + 4 H2O (R12323, EC 1.14.15.36). Catalysed by sterol 14alpha-demethylase: CYP51G1.
* 14-Demethyllanosterol <=> 4,4-Dimethyl-5alpha-cholesta-8-en-3beta-ol. 14-Demethyllanosterol + NADPH + H+ <=> 4,4-Dimethyl-5alpha-cholesta-8-en-3beta-ol + NADP+ (R07499, EC 1.3.1.72). Catalysed by Delta24-sterol reductase: DWF1.
* Zymosterol <=> 5alpha-Cholesta-7,24-dien-3beta-ol (R04804, EC 5.3.3.5). Catalysed by cholestenol Delta-isomerase: HYD1.
* 7-Dehydrodesmosterol <=> 7-Dehydrocholesterol. 7-Dehydrodesmosterol + NADPH + H+ <=> 7-Dehydrocholesterol + NADP+ (R07507, EC 1.3.1.72). Catalysed by Delta24-sterol reductase: DWF1.
* Lathosterol <=> 5alpha-Cholesta-7,24-dien-3beta-ol. Lathosterol + NADP+ <=> 5alpha-Cholesta-7,24-dien-3beta-ol + NADPH + H+ (R05703, EC 1.3.1.72). Catalysed by Delta24-sterol reductase: DWF1.
* Cholesterol <=> Desmosterol. Cholesterol + NADP+ <=> Desmosterol + H+ + NADPH (R01457, EC 1.3.1.72). Catalysed by Delta24-sterol reductase: DWF1.
* Cholesterol ester => Cholesterol. Cholesterol ester + H2O <=> Cholesterol + Fatty acid (R01462, EC 3.1.1.13). Catalysed by lysosomal acid lipase/cholesteryl ester hydrolase: 137813703, 137823632, 137827655, 137830906, 137833016; TAG lipase / steryl ester hydrolase / phospholipase A2 / LPA acyltransferase: 137813992, SDP1-LIKE (137830522).

[Compounds on the reference map, across all species]
Cholesterol; trans,trans-Farnesyl diphosphate; Squalene; (S)-2,3-Epoxysqualene; 7-Dehydrocholesterol; Lathosterol; Calcidiol; Calcitriol; Ergosterol; Lanosterol; beta-Sitosterol; Campesterol; Desmosterol; Cycloartenol; Obtusifoliol; Cycloeucalenol; Cholesterol ester; Presqualene diphosphate; 5alpha-Cholest-8-en-3beta-ol; Fecosterol; 4alpha-Methylzymosterol; 7-Dehydrodesmosterol; 14-Demethyllanosterol; 24,25-Dihydrolanosterol; Zymosterol; 5alpha-Cholesta-7,24-dien-3beta-ol; Ergosta-5,7,22,24(28)-tetraen-3beta-ol; Vitamin D2; Stigmasterol; Vitamin D3; Secalciferol; Brassicasterol; Isofucosterol; 24-Methylidenecycloartanol; 4,4-Dimethyl-5alpha-cholesta-8,14,24-trien-3beta-ol; 4alpha-Methyl-5alpha-ergosta-8,14,24(28)-trien-3beta-ol; 24-Methylenelophenol; 24-Ethylidenelophenol; 4alpha-Methylfecosterol; Episterol; 5-Dehydroepisterol; 24-Methylenecholesterol; Delta7-Avenasterol; 5-Dehydroavenasterol; 4alpha-Methylzymosterol-4-carboxylate; 3-Keto-4-methylzymosterol; 4,4-Dimethyl-5alpha-cholesta-8-en-3beta-ol; Calcitetrol; 24-epi-Campesterol; 4alpha-Carboxy-5alpha-cholesta-8,24-dien-3beta-ol; 3beta-Hydroxy-4beta,14alpha-dimethyl-9beta,19-cyclo-5alpha-ergost-24(24(1))-en-4alpha-carboxylate; 3beta-Hydroxyergosta-7,24(24(1))-dien-4alpha-carboxylate; 4alpha-Carboxy-stigmasta-7,24(24(1))-dien-3beta-ol; Cycloeucalenone; Episterone; Avenastenone; Zymosterone

This pathway is Steroid biosynthesis - Phaseolus vulgaris (common bean).
KEGG pathway pvu00100
Class: Metabolism > Lipid metabolism

[Modules complete in this genome]
* Phytosterol biosynthesis, squalene 2,3-epoxide => campesterol/sitosterol (M00917)

[Related pathways]
* Terpenoid backbone biosynthesis; Brassinosteroid biosynthesis
